Cell Envelope Biosynthesis in Roseovarius mucosus SMR3
Subsystem of EMBL GEMs Roseovarius mucosus SMR3, a genome-scale metabolic model of Roseovarius mucosus SMR3. It holds 117 reactions and 44 genes.
The model file names no subsystems; reactions are grouped by the subsystem or pathway that their identifiers have in BiGG, VMH, KEGG or MetaCyc, so a group may be only a fragment of its pathway.

- Acetoacetyl-ACP + H+ + Nicotinamide adenine dinucleotide phosphate - reduced ⇌ (3R)-3-Hydroxyacyl-[acyl-carrier protein] + Nicotinamide adenine dinucleotide phosphate in the cytosol. 3-oxoacyl-[acyl-carrier-protein] reductase (n-C4:0) (EC 1.1.1.100), encoded by WP_008279397.1 or WP_008279634.1 or WP_081506422.1 or WP_081507860.1.
- (3R)-3-Hydroxyacyl-[acyl-carrier protein] → But-2-enoyl-[acyl-carrier protein] + H2O in the cytosol. 3-hydroxyacyl-[acyl-carrier-protein] dehydratase (n-C4:0) (EC 4.2.1.58), encoded by WP_008280595.1 or WP_008280972.1.
- But-2-enoyl-[acyl-carrier protein] + H+ + Nicotinamide adenine dinucleotide - reduced → Butyryl-ACP (n-C4:0ACP) + Nicotinamide adenine dinucleotide in the cytosol. Enoyl-[acyl-carrier-protein] reductase (NADH) (n-C4:0) (EC 2.3.1.-), encoded by WP_081508374.1.
- Butyryl-ACP (n-C4:0ACP) + H+ + Malonyl-[acyl-carrier protein] → 3-Oxohexanoyl-[acyl-carrier protein] + Acyl carrier protein + CO2 in the cytosol. 3-oxoacyl-[acyl-carrier-protein] synthase (n-C6:0) (EC 2.3.1.86), encoded by WP_008280079.1 or WP_008280426.1 or WP_008281052.1 or WP_081508481.1.
- 3-Oxohexanoyl-[acyl-carrier protein] + H+ + Nicotinamide adenine dinucleotide phosphate - reduced ⇌ (R)-3-Hydroxyhexanoyl-[acyl-carrier protein] + Nicotinamide adenine dinucleotide phosphate in the cytosol. 3-oxoacyl-[acyl-carrier-protein] reductase (n-C6:0) (EC 2.3.1.86), encoded by WP_008279397.1 or WP_008279634.1 or WP_081506422.1 or WP_081507860.1.
- (R)-3-Hydroxyhexanoyl-[acyl-carrier protein] → H2O + Trans-Hex-2-enoyl-[acyl-carrier protein] in the cytosol. 3-hydroxyacyl-[acyl-carrier-protein] dehydratase (n-C6:0) (EC 4.2.1.59), encoded by WP_008280595.1 or WP_008280972.1.
- H+ + Nicotinamide adenine dinucleotide - reduced + Trans-Hex-2-enoyl-[acyl-carrier protein] → Hexanoyl-ACP (n-C6:0ACP) + Nicotinamide adenine dinucleotide in the cytosol. Enoyl-[acyl-carrier-protein] reductase (NADH) (n-C6:0) (EC 2.3.1.-), encoded by WP_081508374.1.
- H+ + Hexanoyl-ACP (n-C6:0ACP) + Malonyl-[acyl-carrier protein] → 3-Oxooctanoyl-[acyl-carrier protein] + Acyl carrier protein + CO2 in the cytosol. 3-oxoacyl-[acyl-carrier-protein] synthase (n-C8:0) (EC 2.3.1.86), encoded by WP_008280079.1 or WP_008280426.1 or WP_008281052.1 or WP_081508481.1.
- 3-Oxooctanoyl-[acyl-carrier protein] + H+ + Nicotinamide adenine dinucleotide phosphate - reduced ⇌ (R)-3-Hydroxyoctanoyl-[acyl-carrier protein] + Nicotinamide adenine dinucleotide phosphate in the cytosol. 3-oxoacyl-[acyl-carrier-protein] reductase (n-C8:0) (EC 2.3.1.86), encoded by WP_008279397.1 or WP_008279634.1 or WP_081506422.1 or WP_081507860.1.
- (R)-3-Hydroxyoctanoyl-[acyl-carrier protein] → H2O + Trans-Oct-2-enoyl-[acyl-carrier protein] in the cytosol. 3-hydroxyacyl-[acyl-carrier-protein] dehydratase (n-C8:0) (EC 4.2.1.59), encoded by WP_008280595.1 or WP_008280972.1.
- H+ + Nicotinamide adenine dinucleotide - reduced + Trans-Oct-2-enoyl-[acyl-carrier protein] → Nicotinamide adenine dinucleotide + Octanoyl-ACP (n-C8:0ACP) in the cytosol. Enoyl-[acyl-carrier-protein] reductase (NADH) (n-C8:0) (EC 2.3.1.-), encoded by WP_081508374.1.
- H+ + Malonyl-[acyl-carrier protein] + Octanoyl-ACP (n-C8:0ACP) → 3-Oxodecanoyl-[acyl-carrier protein] + Acyl carrier protein + CO2 in the cytosol. 3-oxoacyl-[acyl-carrier-protein] synthase (n-C10:0) (EC 2.3.1.86), encoded by WP_008280079.1 or WP_008280426.1 or WP_008281052.1 or WP_081508481.1.
- 3-Oxodecanoyl-[acyl-carrier protein] + H+ + Nicotinamide adenine dinucleotide phosphate - reduced ⇌ (R)-3-Hydroxydecanoyl-[acyl-carrier protein] + Nicotinamide adenine dinucleotide phosphate in the cytosol. 3-oxoacyl-[acyl-carrier-protein] reductase (n-C10:0) (EC 2.3.1.86), encoded by WP_008279397.1 or WP_008279634.1 or WP_081506422.1 or WP_081507860.1.
- (R)-3-Hydroxydecanoyl-[acyl-carrier protein] → H2O + Trans-Dec-2-enoyl-[acyl-carrier protein] in the cytosol. 3-hydroxyacyl-[acyl-carrier-protein] dehydratase (n-C10:0) (EC 4.2.1.59), encoded by WP_008280595.1 or WP_008280972.1.
- H+ + Nicotinamide adenine dinucleotide - reduced + Trans-Dec-2-enoyl-[acyl-carrier protein] → Decanoyl-ACP (n-C10:0ACP) + Nicotinamide adenine dinucleotide in the cytosol. Enoyl-[acyl-carrier-protein] reductase (NADH) (n-C10:0) (EC 2.3.1.-), encoded by WP_081508374.1.
- Decanoyl-ACP (n-C10:0ACP) + H+ + Malonyl-[acyl-carrier protein] → 3-Oxododecanoyl-[acyl-carrier protein] + Acyl carrier protein + CO2 in the cytosol. 3-oxoacyl-[acyl-carrier-protein] synthase (n-C12:0) (EC 2.3.1.86), encoded by WP_008280079.1 or WP_008280426.1 or WP_008281052.1 or WP_081508481.1.
- 3-Oxododecanoyl-[acyl-carrier protein] + H+ + Nicotinamide adenine dinucleotide phosphate - reduced ⇌ (R)-3-Hydroxydodecanoyl-[acyl-carrier protein] + Nicotinamide adenine dinucleotide phosphate in the cytosol. 3-oxoacyl-[acyl-carrier-protein] reductase (n-C12:0) (EC 2.3.1.86), encoded by WP_008279397.1 or WP_008279634.1 or WP_081506422.1 or WP_081507860.1.
- (R)-3-Hydroxydodecanoyl-[acyl-carrier protein] → H2O + Trans-Dodec-2-enoyl-[acyl-carrier protein] in the cytosol. 3-hydroxyacyl-[acyl-carrier-protein] dehydratase (n-C12:0) (EC 4.2.1.59), encoded by WP_008280595.1 or WP_008280972.1.
- H+ + Nicotinamide adenine dinucleotide - reduced + Trans-Dodec-2-enoyl-[acyl-carrier protein] → Dodecanoyl-ACP (n-C12:0ACP) + Nicotinamide adenine dinucleotide in the cytosol. Enoyl-[acyl-carrier-protein] reductase (NADH) (n-C12:0) (EC 2.3.1.-), encoded by WP_081508374.1.
- Dodecanoyl-ACP (n-C12:0ACP) + H+ + Malonyl-[acyl-carrier protein] → 3-Oxotetradecanoyl-[acyl-carrier protein] + Acyl carrier protein + CO2 in the cytosol. 3-oxoacyl-[acyl-carrier-protein] synthase (n-C14:0) (EC 2.3.1.86), encoded by WP_008280079.1 or WP_008280426.1 or WP_008281052.1 or WP_081508481.1.
- 3-Oxotetradecanoyl-[acyl-carrier protein] + H+ + Nicotinamide adenine dinucleotide phosphate - reduced ⇌ (R)-3-Hydroxytetradecanoyl-[acyl-carrier protein] + Nicotinamide adenine dinucleotide phosphate in the cytosol. 3-oxoacyl-[acyl-carrier-protein] reductase (n-C14:0) (EC 2.3.1.86), encoded by WP_008279397.1 or WP_008279634.1 or WP_081506422.1 or WP_081507860.1.
- (R)-3-Hydroxytetradecanoyl-[acyl-carrier protein] → H2O + Trans-Tetradec-2-enoyl-[acyl-carrier protein] in the cytosol. 3-hydroxyacyl-[acyl-carrier-protein] dehydratase (n-C14:0) (EC 4.2.1.59), encoded by WP_008280595.1 or WP_008280972.1.
- H+ + Nicotinamide adenine dinucleotide - reduced + Trans-Tetradec-2-enoyl-[acyl-carrier protein] → Myristoyl-ACP (n-C14:0ACP) + Nicotinamide adenine dinucleotide in the cytosol. Enoyl-[acyl-carrier-protein] reductase (NADH) (n-C14:0) (EC 2.3.1.-), encoded by WP_081508374.1.
- H+ + Malonyl-[acyl-carrier protein] + Myristoyl-ACP (n-C14:0ACP) → 3-Oxohexadecanoyl-[acyl-carrier protein] + Acyl carrier protein + CO2 in the cytosol. 3-oxoacyl-[acyl-carrier-protein] synthase (n-C16:0) (EC 2.3.1.86), encoded by WP_008280079.1 or WP_008280426.1 or WP_008281052.1 or WP_081508481.1.
- 3-Oxohexadecanoyl-[acyl-carrier protein] + H+ + Nicotinamide adenine dinucleotide phosphate - reduced ⇌ R-3-hydroxypalmitoyl-[acyl-carrier protein] + Nicotinamide adenine dinucleotide phosphate in the cytosol. 3-oxoacyl-[acyl-carrier-protein] reductase (n-C16:0) (EC 2.3.1.86), encoded by WP_008279397.1 or WP_008279634.1 or WP_081506422.1 or WP_081507860.1.
- R-3-hydroxypalmitoyl-[acyl-carrier protein] → H2O + Trans-Hexadec-2-enoyl-[acyl-carrier protein] in the cytosol. 3-hydroxyacyl-[acyl-carrier-protein] dehydratase (n-C16:0) (EC 4.2.1.59), encoded by WP_008280595.1 or WP_008280972.1.
- H+ + Nicotinamide adenine dinucleotide - reduced + Trans-Hexadec-2-enoyl-[acyl-carrier protein] → Nicotinamide adenine dinucleotide + Palmitoyl-ACP (n-C16:0ACP) in the cytosol. Enoyl-[acyl-carrier-protein] reductase (NADH) (n-C16:0) (EC 1.3.1.9), encoded by WP_081508374.1.
- H+ + Malonyl-[acyl-carrier protein] + Palmitoyl-ACP (n-C16:0ACP) → 3-Oxooctadecanoyl-[acyl-carrier protein] + Acyl carrier protein + CO2 in the cytosol. 3-oxoacyl-[acyl-carrier-protein] synthase (n-C18:0) (EC 2.3.1.41), encoded by WP_008280079.1 or WP_008280426.1 or WP_008281052.1 or WP_081508481.1.
- 3-Oxooctadecanoyl-[acyl-carrier protein] + H+ + Nicotinamide adenine dinucleotide phosphate - reduced ⇌ (R)-3-Hydroxyoctadecanoyl-[acyl-carrier protein] + Nicotinamide adenine dinucleotide phosphate in the cytosol. 3-oxoacyl-[acyl-carrier-protein] reductase (n-C18:0) (EC 1.1.1.100), encoded by WP_008279397.1 or WP_008279634.1 or WP_081506422.1 or WP_081507860.1.
- (R)-3-Hydroxyoctadecanoyl-[acyl-carrier protein] → H2O + Trans-octadec-2-enoyl-[acyl-carrier protein] in the cytosol. 3-hydroxyacyl-[acyl-carrier-protein] dehydratase (n-C18:0) (EC 4.2.1.61), encoded by WP_008280595.1 or WP_008280972.1.
- H+ + Nicotinamide adenine dinucleotide - reduced + Trans-octadec-2-enoyl-[acyl-carrier protein] → Nicotinamide adenine dinucleotide + Octadecanoyl-ACP (n-C18:0ACP) in the cytosol. Enoyl-[acyl-carrier-protein] reductase (NADH) (n-C18:0) (EC 1.3.1.9), encoded by WP_081508374.1.
- H+ + Nicotinamide adenine dinucleotide phosphate - reduced + Trans-octadec-2-enoyl-[acyl-carrier protein] → Nicotinamide adenine dinucleotide phosphate + Octadecanoyl-ACP (n-C18:0ACP) in the cytosol. Enoyl-[acyl-carrier-protein] reductase (NADPH) (n-C18:0) (EC 1.3.1.10), encoded by WP_008282891.1 or WP_081508374.1.
- Acyl carrier protein + ATP + Tetradecanoate (n-C14:0) → AMP + Myristoyl-ACP (n-C14:0ACP) + Diphosphate in the cytosol. Acyl-[acyl-carrier-protein] synthetase (n-C14:0) (EC 6.2.1.20), encoded by WP_081508521.1.
- Acyl carrier protein + ATP + Tetradecenoate (n-C14:1) → AMP + Diphosphate + Cis-tetradec-7-enoyl-[acyl-carrier protein] (n-C14:1) in the cytosol. Acyl-[acyl-carrier-protein] synthetase  (n-C14:1) (EC 6.2.1.20), encoded by WP_081508521.1.
- H+ + Malonyl-[acyl-carrier protein] + Cis-tetradec-7-enoyl-[acyl-carrier protein] (n-C14:1) → 3-oxo-cis-palm-9-eoyl-[acyl-carrier protein] + Acyl carrier protein + CO2 in the cytosol. 3-oxoacyl-[acyl-carrier-protein] synthase (n-C16:1) (EC 2.3.1.41), encoded by WP_008280079.1 or WP_008280426.1 or WP_008281052.1 or WP_081508481.1.
- 3-oxo-cis-palm-9-eoyl-[acyl-carrier protein] + H+ + Nicotinamide adenine dinucleotide phosphate - reduced → (R)-3-hydroxy-cis-palm-9-eoyl-[acyl-carrier protein] + Nicotinamide adenine dinucleotide phosphate in the cytosol. 3-oxoacyl-[acyl-carrier-protein] reductase (n-C16:1) (EC 1.1.1.100), encoded by WP_008279397.1 or WP_008279634.1 or WP_081506422.1 or WP_081507860.1.
- (R)-3-hydroxy-cis-palm-9-eoyl-[acyl-carrier protein] → H2O + Trans-3-cis-9-palmitoleoyl-[acyl-carrier protein] in the cytosol. 3-hydroxyacyl-[acyl-carrier-protein] dehydratase (n-C16:1) (EC 4.2.1.61), encoded by WP_008280595.1 or WP_008280972.1.
- H+ + Nicotinamide adenine dinucleotide - reduced + Trans-3-cis-9-palmitoleoyl-[acyl-carrier protein] → Cis-hexadec-9-enoyl-[acyl-carrier protein] (n-C16:1) + Nicotinamide adenine dinucleotide in the cytosol. Enoyl-[acyl-carrier-protein] reductase (NADH) (n-C16:1) (EC 1.3.1.9), encoded by WP_081508374.1.
- H+ + Cis-hexadec-9-enoyl-[acyl-carrier protein] (n-C16:1) + Malonyl-[acyl-carrier protein] → 3-oxo-cis-vacc-11-enoyl-[acyl-carrier protein] + Acyl carrier protein + CO2 in the cytosol. 3-oxoacyl-[acyl-carrier-protein] synthase (n-C18:1) (EC 2.3.1.179), encoded by WP_008280079.1 or WP_008280426.1 or WP_008281052.1 or WP_081508481.1.
- 3-oxo-cis-vacc-11-enoyl-[acyl-carrier protein] + H+ + Nicotinamide adenine dinucleotide phosphate - reduced → (R)-3-hydroxy-cis-vacc-11-enoyl-[acyl-carrier protein] + Nicotinamide adenine dinucleotide phosphate in the cytosol. 3-oxoacyl-[acyl-carrier-protein] reductase (n-C18:1) (EC 1.1.1.100), encoded by WP_008279397.1 or WP_008279634.1 or WP_081506422.1 or WP_081507860.1.
- (R)-3-hydroxy-cis-vacc-11-enoyl-[acyl-carrier protein] → H2O + Trans-3-cis-11-vacceoyl-[acyl-carrier protein] in the cytosol. 3-hydroxyacyl-[acyl-carrier-protein] dehydratase (n-C18:1) (EC 4.2.1.61), encoded by WP_008280595.1 or WP_008280972.1.
- H+ + Nicotinamide adenine dinucleotide - reduced + Trans-3-cis-11-vacceoyl-[acyl-carrier protein] → Nicotinamide adenine dinucleotide + Cis-octadec-11-enoyl-[acyl-carrier protein] (n-C18:1) in the cytosol. Enoyl-[acyl-carrier-protein] reductase (NADH) (n-C18:1) (EC 1.3.1.9), encoded by WP_081508374.1.
- H+ + Nicotinamide adenine dinucleotide phosphate - reduced + Trans-3-cis-11-vacceoyl-[acyl-carrier protein] → Nicotinamide adenine dinucleotide phosphate + Cis-octadec-11-enoyl-[acyl-carrier protein] (n-C18:1) in the cytosol. Enoyl-[acyl-carrier-protein] reductase (NADPH) (n-C18:1) (EC 1.3.1.10), encoded by WP_008282891.1 or WP_081508374.1.
- Acyl carrier protein + ATP + Hexadecanoate (n-C16:0) → AMP + Palmitoyl-ACP (n-C16:0ACP) + Diphosphate in the cytosol. Acyl-[acyl-carrier-protein] synthetase  (n-C16:0) (EC 6.2.1.20), encoded by WP_081508521.1.
- Acyl carrier protein + ATP + Hexadecenoate (n-C16:1) → AMP + Cis-hexadec-9-enoyl-[acyl-carrier protein] (n-C16:1) + Diphosphate in the cytosol. Acyl-[acyl-carrier-protein] synthetase  (n-C16:1), encoded by WP_081508521.1.
- Acyl carrier protein + ATP + Octadecenoate (n-C18:1) → AMP + Cis-octadec-11-enoyl-[acyl-carrier protein] (n-C18:1) + Diphosphate in the cytosol. Acyl-[acyl-carrier-protein] synthetase  (n-C18:1), encoded by WP_081508521.1.
- Acyl carrier protein + ATP + Octadecanoate (n-C18:0) → AMP + Octadecanoyl-ACP (n-C18:0ACP) + Diphosphate in the cytosol. Acyl-[acyl-carrier-protein] synthetase  (n-C18:0) (EC 6.2.1.20), encoded by WP_081508521.1.
- Acyl carrier protein + ATP + Octanoate (n-C8:0) → AMP + Octanoyl-ACP (n-C8:0ACP) + Diphosphate in the cytosol. Acyl-[acyl-carrier-protein] synthetase  (n-C8:0) (EC 6.2.1.), encoded by WP_081508521.1.
- H2O + Octanoyl-ACP (n-C8:0ACP) → Acyl carrier protein + H+ + Octanoate (n-C8:0) in the cytosol. Fatty-acyl-ACP hydrolase (EC 3.1.2.21), no gene assigned.
- H+ + Nicotinamide adenine dinucleotide phosphate - reduced + Trans-3-cis-9-palmitoleoyl-[acyl-carrier protein] → Cis-hexadec-9-enoyl-[acyl-carrier protein] (n-C16:1) + Nicotinamide adenine dinucleotide phosphate in the cytosol. Enoyl-[acyl-carrier-protein] reductase (NADPH) (n-C16:1) (EC 1.3.1.10), encoded by WP_008282891.1 or WP_081508374.1.
- H+ + Nicotinamide adenine dinucleotide phosphate - reduced + Trans-Hexadec-2-enoyl-[acyl-carrier protein] → Nicotinamide adenine dinucleotide phosphate + Palmitoyl-ACP (n-C16:0ACP) in the cytosol. Enoyl-[acyl-carrier-protein] reductase (NADPH) (n-C16:0) (EC 1.3.1.10), encoded by WP_008282891.1 or WP_081508374.1.
- H+ + Nicotinamide adenine dinucleotide phosphate - reduced + Trans-Tetradec-2-enoyl-[acyl-carrier protein] → Myristoyl-ACP (n-C14:0ACP) + Nicotinamide adenine dinucleotide phosphate in the cytosol. Enoyl-[acyl-carrier-protein] reductase (NADPH) (n-C14:0) (EC 2.3.1.86), encoded by WP_008282891.1 or WP_081508374.1.
- H+ + Nicotinamide adenine dinucleotide phosphate - reduced + Trans-Dodec-2-enoyl-[acyl-carrier protein] → Dodecanoyl-ACP (n-C12:0ACP) + Nicotinamide adenine dinucleotide phosphate in the cytosol. Enoyl-[acyl-carrier-protein] reductase (NADPH) (n-C12:0) (EC 2.3.1.86), encoded by WP_008282891.1 or WP_081508374.1.
- H+ + Nicotinamide adenine dinucleotide phosphate - reduced + Trans-Dec-2-enoyl-[acyl-carrier protein] → Decanoyl-ACP (n-C10:0ACP) + Nicotinamide adenine dinucleotide phosphate in the cytosol. Enoyl-[acyl-carrier-protein] reductase (NADPH) (n-C10:0) (EC 2.3.1.86), encoded by WP_008282891.1 or WP_081508374.1.
- Trans-Dec-2-enoyl-[acyl-carrier protein] ⇌ Cis-dec-3-enoyl-[acyl-carrier protein] (n-C10:1) in the cytosol. Trans-2-decenoyl-ACP isomerase, encoded by WP_008280595.1 or WP_008280972.1.
- Cis-dec-3-enoyl-[acyl-carrier protein] (n-C10:1) + H+ + Malonyl-[acyl-carrier protein] → 3-oxo-cis-dodec-5-enoyl-[acyl-carrier protein] + Acyl carrier protein + CO2 in the cytosol. 3-oxoacyl-[acyl-carrier-protein] synthase (n-C12:1) (EC 2.3.1.41), encoded by WP_008280079.1 or WP_008280426.1 or WP_008281052.1 or WP_081508481.1.
- 3-oxo-cis-dodec-5-enoyl-[acyl-carrier protein] + H+ + Nicotinamide adenine dinucleotide phosphate - reduced → (R)-3-hydroxy-cis-dodec-5-enoyl-[acyl-carrier protein] + Nicotinamide adenine dinucleotide phosphate in the cytosol. 3-oxoacyl-[acyl-carrier-protein] reductase (n-C12:1) (EC 1.1.1.100), encoded by WP_008279397.1 or WP_008279634.1 or WP_081506422.1 or WP_081507860.1.
- (R)-3-hydroxy-cis-dodec-5-enoyl-[acyl-carrier protein] → H2O + Trans-3-cis-5-dodecenoyl-[acyl-carrier protein] in the cytosol. 3-hydroxyacyl-[acyl-carrier-protein] dehydratase (n-C12:1) (EC 4.2.1.61), encoded by WP_008280595.1 or WP_008280972.1.
- H+ + Nicotinamide adenine dinucleotide - reduced + Trans-3-cis-5-dodecenoyl-[acyl-carrier protein] → Cis-dodec-5-enoyl-[acyl-carrier protein] (n-C12:1) + Nicotinamide adenine dinucleotide in the cytosol. Enoyl-[acyl-carrier-protein] reductase (NADH) (n-C12:1) (EC 1.3.1.9), encoded by WP_081508374.1.
- Cis-dodec-5-enoyl-[acyl-carrier protein] (n-C12:1) + H+ + Malonyl-[acyl-carrier protein] → 3-oxo-cis-myristol-7-eoyl-[acyl-carrier protein] + Acyl carrier protein + CO2 in the cytosol. 3-oxoacyl-[acyl-carrier-protein] synthase (n-C14:1) (EC 2.3.1.41), encoded by WP_008280079.1 or WP_008280426.1 or WP_008281052.1 or WP_081508481.1.
- 3-oxo-cis-myristol-7-eoyl-[acyl-carrier protein] + H+ + Nicotinamide adenine dinucleotide phosphate - reduced → (R)-3-hydroxy-cis-myristol-7-eoyl-[acyl-carrier protein] + Nicotinamide adenine dinucleotide phosphate in the cytosol. 3-oxoacyl-[acyl-carrier-protein] reductase (n-C14:1) (EC 1.1.1.100), encoded by WP_008279397.1 or WP_008279634.1 or WP_081506422.1 or WP_081507860.1.
- (R)-3-hydroxy-cis-myristol-7-eoyl-[acyl-carrier protein] → H2O + Trans-3-cis-7-myristoleoyl-[acyl-carrier protein] in the cytosol. 3-hydroxyacyl-[acyl-carrier-protein] dehydratase (n-C14:1) (EC 4.2.1.61), encoded by WP_008280595.1 or WP_008280972.1.
- H+ + Nicotinamide adenine dinucleotide - reduced + Trans-3-cis-7-myristoleoyl-[acyl-carrier protein] → Nicotinamide adenine dinucleotide + Cis-tetradec-7-enoyl-[acyl-carrier protein] (n-C14:1) in the cytosol. Enoyl-[acyl-carrier-protein] reductase (NADH) (n-C14:1) (EC 1.3.1.9), encoded by WP_081508374.1.
- H+ + Nicotinamide adenine dinucleotide phosphate - reduced + Trans-3-cis-7-myristoleoyl-[acyl-carrier protein] → Nicotinamide adenine dinucleotide phosphate + Cis-tetradec-7-enoyl-[acyl-carrier protein] (n-C14:1) in the cytosol. Enoyl-[acyl-carrier-protein] reductase (NADPH) (n-C14:1) (EC 1.3.1.10), encoded by WP_008282891.1 or WP_081508374.1.
- H+ + Nicotinamide adenine dinucleotide phosphate - reduced + Trans-3-cis-5-dodecenoyl-[acyl-carrier protein] → Cis-dodec-5-enoyl-[acyl-carrier protein] (n-C12:1) + Nicotinamide adenine dinucleotide phosphate in the cytosol. Enoyl-[acyl-carrier-protein] reductase (NADPH) (n-C12:1) (EC 1.3.1.10), encoded by WP_008282891.1 or WP_081508374.1.
- H+ + Nicotinamide adenine dinucleotide phosphate - reduced + Trans-Oct-2-enoyl-[acyl-carrier protein] → Nicotinamide adenine dinucleotide phosphate + Octanoyl-ACP (n-C8:0ACP) in the cytosol. Enoyl-[acyl-carrier-protein] reductase (NADPH) (n-C8:0) (EC 2.3.1.86), encoded by WP_008282891.1 or WP_081508374.1.
- H+ + Nicotinamide adenine dinucleotide phosphate - reduced + Trans-Hex-2-enoyl-[acyl-carrier protein] → Hexanoyl-ACP (n-C6:0ACP) + Nicotinamide adenine dinucleotide phosphate in the cytosol. Enoyl-[acyl-carrier-protein] reductase (NADPH) (n-C6:0) (EC 2.3.1.86), encoded by WP_008282891.1 or WP_081508374.1.
- But-2-enoyl-[acyl-carrier protein] + H+ + Nicotinamide adenine dinucleotide phosphate - reduced → Butyryl-ACP (n-C4:0ACP) + Nicotinamide adenine dinucleotide phosphate in the cytosol. Enoyl-[acyl-carrier-protein] reductase (NADPH) (n-C4:0) (EC 2.3.1.86), encoded by WP_008282891.1 or WP_081508374.1.
- 2 D-Alanine + ATP ⇌ ADP + D-Alanyl-D-alanine + H+ + Phosphate in the cytosol. D-alanine-D-alanine ligase (reversible) (EC 6.3.2.4), encoded by WP_081508553.1.
- D-Alanyl-D-alanine + ATP + UDP-N-acetylmuramoyl-L-alanyl-D-gamma-glutamyl-meso-2,6-diaminopimelate → ADP + H+ + Phosphate + UDP-N-acetylmuramoyl-L-alanyl-D-glutamyl-meso-2,6-diaminopimeloyl-D-alanyl-D-alanine in the cytosol. UDP-N-acetylmuramoyl-L-alanyl-D-glutamyl-meso-2,6-diaminopimeloyl-D-alanyl-D-alanine synthetase (EC 6.3.2.10), encoded by WP_081508258.1.
- Undecaprenyl phosphate + UDP-N-acetylmuramoyl-L-alanyl-D-glutamyl-meso-2,6-diaminopimeloyl-D-alanyl-D-alanine → Undecaprenyl-diphospho-N-acetylmuramoyl-L-alanyl-D-glutamyl-meso-2,6-diaminopimeloyl-D-alanyl-D-alanine + UMP in the cytosol. Phospho-N-acetylmuramoyl-pentapeptide-transferase (meso-2,6-diaminopimelate) (EC 2.7.8.13), encoded by WP_008280309.1.
- UDP-N-acetyl-D-glucosamine + Undecaprenyl-diphospho-N-acetylmuramoyl-L-alanyl-D-glutamyl-meso-2,6-diaminopimeloyl-D-alanyl-D-alanine → H+ + Undecaprenyl-diphospho-N-acetylmuramoyl-(N-acetylglucosamine)-L-ala-D-glu-meso-2,6-diaminopimeloyl-D-ala-D-ala + UDP in the cytosol. UDP-N-acetylglucosamine-N-acetylmuramyl-(pentapeptide)pyrophosphoryl-undecaprenol N-acetylglucosamine transferase (EC 2.4.1.227), encoded by WP_081506643.1.
- ATP [cytosol] + Coenzyme A [cytosol] + Decanoate (n-C10:0) [periplasm] + H+ [periplasm] → AMP [cytosol] + Decanoyl-CoA (n-C10:0CoA) [cytosol] + H+ [cytosol] + Diphosphate [cytosol]. Fatty-acid-CoA ligase (decanoate transport via vectoral Co-A coupling), encoded by WP_008280267.1 or WP_081507554.1 or WP_081508514.1.
- ATP [cytosol] + Coenzyme A [cytosol] + Dodecanoate (n-C12:0) [periplasm] + H+ [periplasm] → AMP [cytosol] + Dodecanoyl-CoA (n-C12:0CoA) [cytosol] + H+ [cytosol] + Diphosphate [cytosol]. Fatty-acid-CoA ligase (dodecanoate transport via vectoral Co-A coupling), encoded by WP_008280267.1 or WP_081507554.1 or WP_081508514.1.
- ATP [cytosol] + Coenzyme A [cytosol] + H+ [periplasm] + Tetradecanoate (n-C14:0) [periplasm] → AMP [cytosol] + H+ [cytosol] + Diphosphate [cytosol] + Tetradecanoyl-CoA (n-C14:0CoA) [cytosol]. Fatty-acid-CoA ligase (tetradecanoate transport via vectoral Co-A coupling), encoded by WP_008280267.1 or WP_081507554.1 or WP_081508514.1.
- ATP [cytosol] + Coenzyme A [cytosol] + H+ [periplasm] + Tetradecenoate (n-C14:1) [periplasm] → AMP [cytosol] + H+ [cytosol] + Diphosphate [cytosol] + Tetradecenoyl-CoA (n-C14:1CoA) [cytosol]. Fatty-acid-CoA ligase (tetradecenoate transport via vectoral Co-A coupling), encoded by WP_081507554.1.
- ATP [cytosol] + Coenzyme A [cytosol] + H+ [periplasm] + Hexadecanoate (n-C16:0) [periplasm] → AMP [cytosol] + H+ [cytosol] + Palmitoyl-CoA (n-C16:0CoA) [cytosol] + Diphosphate [cytosol]. Fatty-acid-CoA ligase (hexadecanoate transport via vectoral Co-A coupling), encoded by WP_008280267.1 or WP_081507554.1 or WP_081508514.1.
- ATP [cytosol] + Coenzyme A [cytosol] + H+ [periplasm] + Hexadecenoate (n-C16:1) [periplasm] → AMP [cytosol] + H+ [cytosol] + Hexadecenoyl-CoA (n-C16:1CoA) [cytosol] + Diphosphate [cytosol]. Fatty-acid-CoA ligase (hexadecenoate transport via vectoral Co-A coupling), encoded by WP_081507554.1.
- ATP [cytosol] + Coenzyme A [cytosol] + H+ [periplasm] + Octadecanoate (n-C18:0) [periplasm] → AMP [cytosol] + H+ [cytosol] + Diphosphate [cytosol] + Stearoyl-CoA (n-C18:0CoA) [cytosol]. Fatty-acid-CoA ligase (octadecanoate transport via vectoral Co-A coupling), encoded by WP_081507554.1.
- ATP [cytosol] + Coenzyme A [cytosol] + H+ [periplasm] + Octadecenoate (n-C18:1) [periplasm] → AMP [cytosol] + H+ [cytosol] + Octadecenoyl-CoA (n-C18:1CoA) [cytosol] + Diphosphate [cytosol]. Fatty-acid-CoA ligase (octadecenoate transport via vectoral Co-A coupling), encoded by WP_081507554.1.
- ATP [cytosol] + Coenzyme A [cytosol] + H+ [periplasm] + Hexanoate (n-C6:0) [periplasm] → AMP [cytosol] + H+ [cytosol] + Hexanoyl-CoA (n-C6:0CoA) [cytosol] + Diphosphate [cytosol]. Fatty-acid-CoA ligase (hexanoate transport via vectoral Co-A coupling), encoded by WP_008280267.1 or WP_081507554.1 or WP_081508514.1.
- ATP [cytosol] + Coenzyme A [cytosol] + H+ [periplasm] + Octanoate (n-C8:0) [periplasm] → AMP [cytosol] + H+ [cytosol] + Octanoyl-CoA (n-C8:0CoA) [cytosol] + Diphosphate [cytosol]. Fatty-acid-CoA ligase (octanoate transport via vectoral Co-A coupling), encoded by WP_008280267.1 or WP_081507554.1 or WP_081508514.1.
- Acetyl-CoA + D-Glucosamine 1-phosphate → N-Acetyl-D-glucosamine 1-phosphate + Coenzyme A + H+ in the cytosol. Glucosamine-1-phosphate N-acetyltransferase (EC 2.3.1.157), encoded by WP_081507396.1.
- N-Acetyl-D-glucosamine 1-phosphate + H+ + UTP → Diphosphate + UDP-N-acetyl-D-glucosamine in the cytosol. UDP-N-acetylglucosamine diphosphorylase (EC 2.7.7.23), encoded by WP_081507396.1.
- Phosphoenolpyruvate + UDP-N-acetyl-D-glucosamine → Phosphate + UDP-N-acetyl-3-O-(1-carboxyvinyl)-D-glucosamine in the cytosol. UDP-N-acetylglucosamine 1-carboxyvinyltransferase (EC 2.5.1.7), encoded by WP_008279229.1.
- H+ + Nicotinamide adenine dinucleotide phosphate - reduced + UDP-N-acetyl-3-O-(1-carboxyvinyl)-D-glucosamine → Nicotinamide adenine dinucleotide phosphate + UDP-N-acetylmuramate in the cytosol. UDP-N-acetylenolpyruvoylglucosamine reductase (EC 1.3.1.98), encoded by WP_081508552.1.
- L-Alanine + ATP + UDP-N-acetylmuramate → ADP + H+ + Phosphate + UDP-N-acetylmuramoyl-L-alanine in the cytosol. UDP-N-acetylmuramoyl-L-alanine synthetase (EC 6.3.2.8), encoded by WP_081506642.1.
- ATP + D-Glutamate + UDP-N-acetylmuramoyl-L-alanine → ADP + H+ + Phosphate + UDP-N-acetylmuramoyl-L-alanyl-D-glutamate in the cytosol. UDP-N-acetylmuramoyl-L-alanyl-D-glutamate synthetase (EC 6.3.2.9), encoded by WP_081506659.1.
- Meso-2,6-Diaminoheptanedioate + ATP + UDP-N-acetylmuramoyl-L-alanyl-D-glutamate → ADP + H+ + Phosphate + UDP-N-acetylmuramoyl-L-alanyl-D-gamma-glutamyl-meso-2,6-diaminopimelate in the cytosol. UDP-N-acetylmuramoyl-L-alanyl-D-glutamyl-meso-2,6-diaminopimelate synthetase (EC 6.3.2.13), encoded by WP_008280307.1.
- CTP + D-Glucose 1-phosphate + H+ ⇌ Diphosphate + CDP-glucose in the cytosol. Alpha-D-glucose cytidylyltransferase (EC 2.7.7.33), no gene assigned.
- CDP-glucose → H2O + CDP-4-dehydro-6-deoxy-D-glucose in the cytosol. CDP glucose 4 6 dehydratase (EC 4.2.1.45), no gene assigned.
- H+ + Nicotinamide adenine dinucleotide - reduced + CDP-4-dehydro-6-deoxy-D-glucose → H2O + Nicotinamide adenine dinucleotide + CDP-4-dehydro-3-6-dideoxy-D-glucose in the cytosol. CDP 4 dehydro 6 deoxyglucose reductase, no gene assigned.
- H+ + Nicotinamide adenine dinucleotide - reduced + CDP-4-dehydro-3-6-dideoxy-D-glucose → Nicotinamide adenine dinucleotide + CDP-abequose in the cytosol. CDP abequose synthase, no gene assigned.
- CDP-abequose + Undecaprenyl diphosphate galactose-rhamnose-mannose → CDP + H+ + Undecaprenyl diphosphate galactose-rhamnose-mannose-abequose in the cytosol. Abequosyl transferase, no gene assigned.
- Acetyl-CoA + Undecaprenyl diphosphate galactose-rhamnose-mannose-abequose → Coenzyme A + Undecaprenyl diphosphate galactose-rhamnose-mannose-abequose-acetyl in the cytosol. O-antigen Acetyl-Transferase, no gene assigned.
- DTTP + D-Glucose 1-phosphate + H+ → DTDPglucose + Diphosphate in the cytosol. Glucose-1-phosphate thymidylyltransferase (EC 2.7.7.24), encoded by WP_081506904.1.
- DTDPglucose → DTDP-4-dehydro-6-deoxy-D-glucose + H2O in the cytosol. DTDPglucose 4,6-dehydratase (EC 4.2.1.46), encoded by WP_008279688.1 or WP_081506473.1 or WP_081506906.1.
- DTDP-4-dehydro-6-deoxy-D-glucose → DTDP-4-dehydro-6-deoxy-L-mannose in the cytosol. DTDP-4-dehydrorhamnose 3,5-epimerase (EC 5.1.3.13), encoded by WP_081506907.1.
- DTDP-4-dehydro-6-deoxy-L-mannose + H+ + Nicotinamide adenine dinucleotide phosphate - reduced → DTDP-L-rhamnose + Nicotinamide adenine dinucleotide phosphate in the cytosol. DTDP-4-dehydrorhamnose reductase (EC 1.1.1.133), encoded by WP_081506905.1.
- DTDP-L-rhamnose + Undecaprenyl diphosphate galactose → DTDP + H+ + Undecaprenyl diphosphate galactose-rhamnose in the cytosol. Rhamnosyl transferase, no gene assigned.
- GDP-D-mannose + Undecaprenyl diphosphate galactose-rhamnose → GDP + H+ + Undecaprenyl diphosphate galactose-rhamnose-mannose in the cytosol. Mannosyl transferase, no gene assigned.
- D-Glucose 1-phosphate + H+ + UTP → Diphosphate + UDPglucose in the cytosol. UTP-glucose-1-phosphate uridylyltransferase (irreversible) (EC 2.7.7.9), encoded by WP_008282627.1.
- H2O + 2 Nicotinamide adenine dinucleotide + UDPglucose → 3 H+ + 2 Nicotinamide adenine dinucleotide - reduced + UDP-D-glucuronate in the cytosol. UDPglucose 6-dehydrogenase (EC 1.1.1.22), encoded by WP_081507469.1.
- D-Fructose 6-phosphate + L-Glutamine → D-Glucosamine 6-phosphate + L-Glutamate in the cytosol. Glutamine-fructose-6-phosphate transaminase (EC 2.6.1.16), encoded by WP_008280794.1 or WP_081507395.1.
- D-Glucosamine 1-phosphate ⇌ D-Glucosamine 6-phosphate in the cytosol. Phosphoglucosamine mutase (EC 5.4.2.10), encoded by WP_037296805.1.
- D-Glutamate ⇌ L-Glutamate in the cytosol. Glutamate racemase (EC 5.1.1.3), encoded by WP_008283189.1.
- H2O + Two disacharide linked murein units, pentapeptide crosslinked tetrapeptide (A2pm->D-ala) (middle of chain) → D-Alanine + Two disacharide linked murein units, tetrapeptide corsslinked tetrapeptide (A2pm->D-ala) (middle of chain) in the extracellular space. Murein D,D-carboxypeptidase (murein5px4p) (periplasm) (EC 3.4.16.4), encoded by WP_037298006.1.
- H2O + Three disacharide linked murein units (pentapeptide crosslinked tetrapeptide (A2pm->D-ala) tetrapeptide corsslinked tetrapeptide (A2pm->D-ala)) (middle of chain) → D-Alanine + Three disacharide linked murein units (tetrapeptide crosslinked tetrapeptide (A2pm->D-ala) & tetrapeptide corsslinked tetrapeptide (A2pm->D-ala)) (middle of chain) in the extracellular space. Murein D,D-carboxypeptidase (murein5px4px4p) (periplasm) (EC 3.4.16.4), encoded by WP_037298006.1.
- H2O + Two linked disacharide pentapeptide murein units (uncrosslinked, middle of chain) → D-Alanine + Two linked disacharide pentapeptide and tetrapeptide murein units (uncrosslinked, middle of chain) in the extracellular space. Murein D,D-carboxypeptidase (murein5p5p) (periplasm) (EC 3.4.16.4), encoded by WP_037298006.1.
- H2O + Two linked disacharide pentapeptide and tetrapeptide murein units (uncrosslinked, middle of chain) → D-Alanine + Two linked disacharide tetrapeptide murein units (uncrosslinked, middle of chain) in the extracellular space. Murein D,D-carboxypeptidase (murein5p4p) (periplasm) (EC 3.4.16.4), encoded by WP_037298006.1.
- H2O + Two linked disacharide pentapeptide and tripeptide murein units (uncrosslinked, middle of chain) → D-Alanine + Two linked disacharide tetrapeptide and tripeptide murein units (uncrosslinked, middle of chain) in the extracellular space. Murein D,D-carboxypeptidase (murein5p3p) (periplasm) (EC 3.4.16.4), encoded by WP_037298006.1.
- H2O + 1D-myo-Inositol 1-phosphate → Myo-Inositol + Phosphate in the cytosol. Myo-inositol 1-phosphatase (EC 3.1.3.25), encoded by WP_037297120.1 or WP_081507820.1 or WP_081508358.1.
- H2O + Undecaprenyl diphosphate → H+ + Phosphate + Undecaprenyl phosphate in the cytosol. Undecaprenyl-diphosphatase, encoded by WP_081507309.1.
- 2 H+ + Undecaprenyl phosphate + UDPgalactose → UMP + Undecaprenyl diphosphate galactose in the cytosol. Undecaprenol-phosphate galactosephosphotransferase, no gene assigned.
- H2O + Undecaprenyl diphosphate → H+ + Phosphate + Undecaprenyl phosphate in the extracellular space. Undecaprenyl-diphosphatase (periplasm), encoded by WP_081507309.1.
- GDP-D-mannose + H2O → GMP + 2 H+ + D-Mannose 1-phosphate in the cytosol. GDP-mannose phyrophosphatase (EC 3.6.1.21), no gene assigned.
- GDP + H+ + D-Mannose 1-phosphate → GDP-D-mannose + Phosphate in the cytosol. Mannose-1-phosphate guanylyltransferase (GDP) (EC 2.7.7.22), encoded by WP_081506341.1.

Genes: WP_008280595.1, WP_008280972.1, WP_008279397.1, WP_008279634.1, WP_081506422.1, WP_081507860.1, WP_008280079.1, WP_008280426.1, WP_008281052.1, WP_081508481.1, WP_081508521.1, WP_081508553.1, WP_081508374.1, WP_008282891.1, WP_008280267.1, WP_081507554.1, WP_081508514.1, WP_081507396.1, WP_081506904.1, WP_008282627.1, WP_008280794.1, WP_081507395.1, WP_008283189.1, WP_081506341.1, WP_037298006.1, WP_037297120.1, WP_081507820.1, WP_081508358.1, WP_008280309.1, WP_037296805.1, WP_081506907.1, WP_081506905.1, WP_008279688.1, WP_081506473.1, WP_081506906.1, WP_008280307.1, WP_008279229.1, WP_081506643.1, WP_081506659.1, WP_081506642.1, WP_081508552.1, WP_081507309.1, WP_081507469.1, WP_081508258.1